(R)-mevalonate biosynthesis in Pseudovirgaria hyperparasitica

Class: Metabolic intermediate biosynthesis. Proteins placed by automatic annotation (unreviewed entries).

Sub-pathway: (R)-mevalonate from acetyl-CoA
Step 3 of 3: hydroxymethylglutaryl-CoA reductase (NADPH) (EC 1.1.1.34). Genes: EJ05DRAFT_513379 (A0A6A6W1Z4)
  (R)-mevalonate + 2 NADP(+) + CoA = (3S)-3-hydroxy-3-methylglutaryl-CoA + 2 NADPH + 2 H(+) [RHEA:15989]
